Organism: Brenneria goodwinii. Proteins placed by automatic annotation (unreviewed entries).

Member: anhydro-N-acetylmuramic acid kinase (EC 2.7.1.170). Genes: anmK (BN1221_03939, A0A0G4JZZ6)
  1,6-anhydro-N-acetyl-beta-muramate + ATP + H2O = N-acetyl-D-muramate 6-phosphate + ADP + H(+) [RHEA:24952]
Member: N-acetylmuramic acid 6-phosphate etherase (EC 4.2.1.126). Genes: murQ (BN1221_04972c, A0A0G4K2W7)
  N-acetyl-D-muramate 6-phosphate + H2O = N-acetyl-D-glucosamine 6-phosphate + (R)-lactate [RHEA:26410]

Pathway: 1,6-anhydro-N-acetylmuramate degradation (amino-sugar metabolism) in Brenneria goodwinii.
